CTP biosynthesis via de novo pathway in Methanobacterium lacus

Class: Pyrimidine metabolism. Proteins placed by automatic annotation (unreviewed entries).

Sub-pathway: UDP from UMP (UMPK route)
Step 1 of 1: UMP kinase (EC 2.7.4.22). Genes: pyrH (Metbo_2338, F0T644)
  UMP + ATP = UDP + ADP [RHEA:24400]

Sub-pathway: CTP from UDP
Step 2 of 2: CTP synthase (glutamine hydrolyzing) (EC 6.3.4.2). Genes: pyrG (Metbo_1169, F0T698)
  UTP + L-glutamine + ATP + H2O = CTP + L-glutamate + ADP + phosphate + 2 H(+) [RHEA:26426]
  UTP + NH4(+) + ATP = CTP + ADP + phosphate + 2 H(+) [RHEA:16597]
  L-glutamine + H2O = L-glutamate + NH4(+) [RHEA:15889]
